Organism: Prasinoderma coloniale
Source: MapMan bin assignment (PLAZA 5.0)

Genes assigned to this bin (1):
- PRCOL_00006921

MapMan bin: Lipid metabolism > sphingolipid biosynthesis > sphingolipid fatty acid 2-hydroxylase (FAH)
Identifier: 5.4.11
Parent bin: Lipid metabolism > sphingolipid biosynthesis
